Cellular responses to mechanical stimuli

Organism: Bos taurus
Source: Reactome R-BTA-9855142; GO: cellular response to mechanical stimulus (GO:0071260)

Inferred computationally, by protein orthology, from the curated human pathway; names of forms and residue numbers follow that pathway's proteins.

Part of: Cellular responses to stimuli
Child pathways:
- Response of endothelial cells to shear stress

References, PMID: 37863105, 35300215, 34245936, 36368521, 38433863, 24965068, 37615786, 32550039, 33422128, 30026699, 36603156, 34312536, 37595342

Participating genes (sub-pathways included) (58): A0A3Q1M3I6, A0A3Q1MAA1, A0A3Q1MN97, A0A3Q1MR28, ABL1, ADM, ANXA2, CALCRL, CAPN2, CAPNS1, CHUK, GNA11, GNAQ, GNB1, GNB2, GNB3, GNB4, GNB5, GNG10, GNG11, GNG12, GNG13, GNG2, GNG3, GNG4, GNG5, GNG7, GNG8, GNGT1, GNGT2, IKBKB, IKBKE, IKBKG, ITGA5, ITGAV, ITGB1, ITGB3, NFKB1, NFKBIA, NOS3, P2RY2, PDE4D, PDPK1, PKN2, PPP2CA, PPP2R1A, PPP2R1B, PRKACA, PRKAR1A, PRKAR1B, PRKAR2A, PRKAR2B, PTPN1, RAMP2, RELA, STAT1, TRPV4, YAP1